Agmatine biosynthesis in Terasakiispira papahanaumokuakeensis

Class: Amine and polyamine biosynthesis. Proteins placed by automatic annotation (unreviewed entries).

Sub-pathway: agmatine from L-arginine
Step 1 of 1: arginine decarboxylase (EC 4.1.1.19). Genes: speA (BFW38_15470, A0A1E2VCL9)
  L-arginine + H(+) = agmatine + CO2 [RHEA:17641]
